A KEGG organism pathway
Organism: Necator americanus (New World hookworm) (Eukaryotes > Animals > other Ecdysozoa > Nematodes)
Projected from a reference pathway through KEGG orthologs, so not all of it need apply to this organism.

[Genes]
* NECAME_06263: casein kinase II regulatory subunit [K03115]
* NECAME_10429: casein kinase II regulatory subunit [K03115]
* NECAME_14772: hypothetical protein [K03097; EC 2.7.11.1]
* NECAME_00994: hypothetical protein [K14545]
* NECAME_03807: U3 small nucleolar RNA [K14549]
* NECAME_01475: hypothetical protein [K14553]
* NECAME_04979: Utp21 specific WD40 associated domain protein [K14554]
* NECAME_14091: Utp13 specific WD40 associated domain protein [K14555]
* NECAME_00886: WD domain, G-beta repeat protein [K14558]
* NECAME_08446: hypothetical protein [K14559]
* NECAME_03446: S4 domain protein [K14560]
* NECAME_05027: brix domain protein [K14561]
* NECAME_07379: Fibrillarin [K14563; EC 2.1.1.-]
* NECAME_07380: snoRNA binding domain protein [K14564]
* NECAME_01722: snoRNA binding domain protein [K14565]
* NECAME_02955: putative 50S ribosomal protein L7Ae [K12845]
* NECAME_03526: putative rRNA pseudouridine synthase [K11131; EC 5.4.99.-]
* NECAME_05945: ribosomal protein L7Ae [K11129]
* NECAME_02052: hypothetical protein [K11128]
* NECAME_08247: Gar1 protein RNA binding region [K11128]
* NECAME_07679: nucleolar RNA-binding protein, Nop10p family [K11130]
* NECAME_01604: hypothetical protein [K14566]
* NECAME_01036: RNA polymerase K / subunit [K14567]
* NECAME_15253: RNase3 domain protein [K03685; EC 3.1.26.3]
* NECAME_16990: Nep1 ribosome biogenesis protein [K14568; EC 2.1.1.260]
* NECAME_08018: AARP2CN domain protein [K14569]
* NECAME_00282: putative ATPase DUF699 [K14521; EC 2.3.1.-]
* NECAME_16437: 18S rRNA biogenesis protein RCL1 [K11108]
* NECAME_06415: hypothetical protein [K03538; EC 3.1.26.5]
* NECAME_05999: Rpp14 family protein [K03537; EC 3.1.26.5]
* NECAME_16116: hypothetical protein [K14525; EC 3.1.26.5]
* NECAME_04631: hypothetical protein [K14527; EC 3.1.26.5]
* NECAME_05546: RNase P subunit p30 [K03539; EC 3.1.26.5]
* NECAME_10285: oligoribonuclease [K13288; EC 3.1.-.-]
* NECAME_06654: XRN 5'-3' exonuclease [K12618; EC 3.1.13.-]
* NECAME_05308: GTP-binding domain protein [K06943]
* NECAME_12029: hypothetical protein [K14537]
* NECAME_11761: hypothetical protein [K14538]
* NECAME_06797: ATPase, AAA family [K14571]
* NECAME_06086: zinc finger, C3HC4 type [K11883]
* NECAME_03527: Ras family protein [K07936]
* NECAME_00345: Importin-beta protein [K14290]
* NECAME_05430: NMD3 family protein [K07562]
* NECAME_06721: hypothetical protein [K14284]
* NECAME_00301: nuclear transport factor 2 domain protein [K14285]
* NECAME_08602: putative translation initiation factor eIF-6 [K03264]
* NECAME_00888: rRNA metabolism protein, SBDS family [K14574]
* NECAME_00211: hypothetical protein [K14539; EC 3.6.1.-]
* NECAME_15120: hypothetical protein [K18532; EC 2.7.4.3]
* NECAME_11998: RIO1 family protein [K07178; EC 2.7.11.1]
* NECAME_02786: RIO1 family protein [K07179; EC 2.7.11.1]

This pathway is Ribosome biogenesis in eukaryotes - Necator americanus (New World hookworm).
KEGG pathway nai03008
Class: Genetic Information Processing > Translation
